A KEGG organism pathway
Organism: Candidatus Fluviicola riflensis (Prokaryotes > Bacteria > Bacteroidota > Fluviicola)
The steps and any description are KEGG's general ones. This genome's genes are matched to them by orthology.

## Genes
CHH17_18830: aminopeptidase [K01372; EC 3.4.22.40]
hutH (CHH17_04890): histidine ammonia-lyase [K01745; EC 4.3.1.3]

The pathway described above: Cornified envelope formation - Candidatus Fluviicola riflensis
KEGG pathway flu04382
Class: Organismal Systems > Development and regeneration
